# Protein modification > phosphorylation > protein kinase (VPS15)

Organism: Panicum hallii
Source: MapMan bin assignment (PLAZA 5.0)

Genes assigned to this bin (1):
- Pahal.1G432400

Identifier: 18.4.18
Parent bin: Protein modification > phosphorylation
